Pathway: RNA degradation - Sellimonas caecigallum
KEGG pathway scag03018
Organism: Sellimonas caecigallum (Prokaryotes > Bacteria > Clostridia > Sellimonas)
Projected from a reference pathway through KEGG orthologs, so not all of it need apply to this organism.
Only part of this genome's gene assignments is listed here.
Class: Genetic Information Processing > Folding, sorting and degradation

The correct processing, quality control and turnover of cellular RNA molecules are critical to many aspects in the expression of genetic information. In eukaryotes, two major pathways of mRNA decay exist and both pathways are initiated by poly(A) shortening of the mRNA. In the 5' to 3' pathway, this is followed by decapping which then permits the 5' to 3' exonucleolytic degradation of transcripts. In the 3' to 5' pathway, the exosome, a large multisubunit complex, plays a key role. The exosome exists in archaeal cells, too. In bacteria, endoribonuclease E, a key enzyme involved in RNA decay and processing, organizes a protein complex called degradosome. RNase E or R interacts with the phosphate-dependent exoribonuclease polynucleotide phosphorylase, DEAD-box helicases, and additional factors in the RNA-degrading complex.

[Genes]
* pfkA (ACI3DM_04000): 6-phosphofructokinase [K00850; EC 2.7.1.11]
* ppk1 (ACI3DM_11355): polyphosphate kinase [K00937; EC 2.7.4.1]
* eno (ACI3DM_09330): enolase 1/2/3 [K01689; EC 4.2.1.11]
* rho (ACI3DM_01865): transcription termination factor Rho [K03628]
* dnaK (ACI3DM_01380): molecular chaperone DnaK [K04043]
* dnaK (ACI3DM_10255): molecular chaperone DnaK [K04043]
* groL (ACI3DM_00755): chaperonin GroEL [K04077; EC 5.6.1.7]
* rnr (ACI3DM_09340): ribonuclease R [K12573; EC 3.1.13.1]
* ACI3DM_00910: ribonuclease J [K12574; EC 3.1.-.-]
* rny (ACI3DM_11390): ribonucrease Y [K18682; EC 3.1.-.-]
